ecModel (Yeast-Species-GEMs, ec_Saccharomyces_cerevisiae_GEM): Amino sugar and nucleotide sugar metabolism
Organism: Saccharomyces cerevisiae S288C
68 reactions and 29 genes.

1. galactokinase (arm)
   ATP + D-galactose => pmet_r_0458  (cytoplasm)
   Genes: GAL1 or GAL3

2. galactokinase (No1)
   pmet_r_0458 + 4.9781e-06 prot_P04385 => ADP + alpha-D-galactose 1-phosphate + H+  (cytoplasm)
   Genes: GAL1

3. galactose-1-phosphate uridylyltransferase (No1)
   alpha-D-galactose 1-phosphate + H+ + UTP + 2.8144e-07 prot_P08431 => diphosphate + UDP-D-galactose  (cytoplasm)
   Genes: GAL7

4. UDPglucose 4-epimerase (reversible) (No1)
   UDP-D-galactose + 2.864e-06 prot_P04397 => UDP-D-glucose  (cytoplasm)
   Genes: GAL10

5. UDPglucose 4-epimerase (No1)
   UDP-D-glucose + 2.864e-06 prot_P04397 => UDP-D-galactose  (cytoplasm)
   Genes: GAL10

6. UDPglucose--hexose-1-phosphate uridylyltransferase (reversible) (No1)
   D-glucose 1-phosphate + UDP-D-galactose + 2.8144e-07 prot_P08431 => alpha-D-galactose 1-phosphate + UDP-D-glucose  (cytoplasm)
   Genes: GAL7

7. UDPglucose--hexose-1-phosphate uridylyltransferase (No1)
   alpha-D-galactose 1-phosphate + UDP-D-glucose + 2.8144e-07 prot_P08431 => D-glucose 1-phosphate + UDP-D-galactose  (cytoplasm)
   Genes: GAL7

8. UTP-glucose-1-phosphate uridylyltransferase (arm)
   D-glucose 1-phosphate + H+ + UTP => pmet_r_1084  (cytoplasm)
   Genes: YHL012W or UGP1

9. UTP-glucose-1-phosphate uridylyltransferase (No1)
   pmet_r_1084 + 6.9444e-06 prot_P38709 => diphosphate + UDP-D-glucose  (cytoplasm)
   Genes: YHL012W

10. UTP-glucose-1-phosphate uridylyltransferase (reversible) (arm)
   diphosphate + UDP-D-glucose => pmet_r_1084_REV  (cytoplasm)
   Genes: YHL012W or UGP1

11. UTP-glucose-1-phosphate uridylyltransferase (reversible) (No1)
   4.3745e-05 prot_P38709 + pmet_r_1084_REV => D-glucose 1-phosphate + H+ + UTP  (cytoplasm)
   Genes: YHL012W

12. phosphoglucomutase (reversible) (arm)
   D-glucose 1-phosphate => pmet_r_0888_REV  (cytoplasm)
   Genes: PGM1 or PGM2

13. phosphoglucomutase (reversible) (No1)
   5.185e-07 prot_P33401 + pmet_r_0888_REV => D-glucose 6-phosphate  (cytoplasm)
   Genes: PGM1

14. glucose-6-phosphate isomerase (No1)
   D-glucose 6-phosphate + 2.7778e-07 prot_P12709 => D-fructose 6-phosphate  (cytoplasm)
   Genes: PGI1

15. glutamine-fructose-6-phosphate transaminase (arm)
   D-fructose 6-phosphate + L-glutamine => pmet_r_0477  (cytoplasm)
   Genes: GFA1 or YMR084W or YMR085W

16. glutamine-fructose-6-phosphate transaminase (No1)
   pmet_r_0477 + 7.8247e-06 prot_P14742 => alpha-D-glucosamine 6-phosphate + L-glutamate  (cytoplasm)
   Genes: GFA1

17. N-acetylglucosamine-6-phosphate synthase (No1)
   acetyl-CoA + alpha-D-glucosamine 6-phosphate + 7.3099e-06 prot_P43577 => CoA + H+ + N-acetyl-D-glucosamine 6-phosphate  (cytoplasm)
   Genes: GNA1

18. phosphoacetylglucosamine mutase (No1)
   N-acetyl-D-glucosamine 6-phosphate + 9.4482e-05 prot_P38628 => N-acetyl-alpha-D-glucosamine 1-phosphate  (cytoplasm)
   Genes: PCM1

19. UDP-N-acetylglucosamine diphosphorylase (No1)
   H+ + N-acetyl-alpha-D-glucosamine 1-phosphate + UTP + 7.8691e-05 prot_P43123 => diphosphate + UDP-N-acetyl-alpha-D-glucosamine  (cytoplasm)
   Genes: QRI1

20. chitin synthase (arm)
   UDP-N-acetyl-alpha-D-glucosamine => pmet_r_0272  (cytoplasm)
   Genes: CHS3 or CHS2 or CHS1

21. chitin synthase (No1)
   pmet_r_0272 + 6.8477e-07 prot_P29465 => chitin + H+ + UDP  (cytoplasm)
   Genes: CHS3

22. chitin deacetylase (arm)
   chitin + H2O => pmet_r_0271  (cytoplasm)
   Genes: CDA1 or CDA2

23. chitin deacetylase (No1)
   pmet_r_0271 [cytoplasm] + 5.0272e-07 prot_Q06702 [cytoplasm] => acetate [cytoplasm] + chitosan [cell envelope] + H+ [cytoplasm]
   Genes: CDA1

24. chitin deacetylase (No2)
   pmet_r_0271 [cytoplasm] + 5.0272e-07 prot_Q06703 [cytoplasm] => acetate [cytoplasm] + chitosan [cell envelope] + H+ [cytoplasm]
   Genes: CDA2

25. chitin synthase (No2)
   pmet_r_0272 + 6.8477e-07 prot_P14180 => chitin + H+ + UDP  (cytoplasm)
   Genes: CHS2

26. chitin synthase (No3)
   pmet_r_0272 + 6.8477e-07 prot_P08004 => chitin + H+ + UDP  (cytoplasm)
   Genes: CHS1

27. UDP-N-acetylglucosamine diphosphorylase (reversible) (No1)
   diphosphate + UDP-N-acetyl-alpha-D-glucosamine + 3.3069e-05 prot_P43123 => H+ + N-acetyl-alpha-D-glucosamine 1-phosphate + UTP  (cytoplasm)
   Genes: QRI1

28. phosphoacetylglucosamine mutase (reversible) (No1)
   N-acetyl-alpha-D-glucosamine 1-phosphate + 9.4482e-05 prot_P38628 => N-acetyl-D-glucosamine 6-phosphate  (cytoplasm)
   Genes: PCM1

29. N-acetylglucosamine-6-phosphate synthase (reversible) (No1)
   CoA + H+ + N-acetyl-D-glucosamine 6-phosphate + 7.3099e-06 prot_P43577 => acetyl-CoA + alpha-D-glucosamine 6-phosphate  (cytoplasm)
   Genes: GNA1

30. phosphoglucosamine mutase (reversible) (No1)
   alpha-D-glucosamine 6-phosphate + 9.4482e-05 prot_P38628 => alpha-D-glucosamine 1-phosphate  (cytoplasm)
   Genes: PCM1

31. phosphoglucosamine mutase (No1)
   alpha-D-glucosamine 1-phosphate + 9.4482e-05 prot_P38628 => alpha-D-glucosamine 6-phosphate  (cytoplasm)
   Genes: PCM1

32. glutamine-fructose-6-phosphate transaminase (No2)
   pmet_r_0477 + 7.8247e-06 prot_A2P2R3 => alpha-D-glucosamine 6-phosphate + L-glutamate  (cytoplasm)
   Genes: YMR084W

33. glutamine-fructose-6-phosphate transaminase (No3)
   pmet_r_0477 + 7.8247e-06 prot_P0CF18 => alpha-D-glucosamine 6-phosphate + L-glutamate  (cytoplasm)
   Genes: YMR085W

34. glucose-6-phosphate isomerase (reversible) (No1)
   D-fructose 6-phosphate + 4.2735e-07 prot_P12709 => D-glucose 6-phosphate  (cytoplasm)
   Genes: PGI1

35. phosphoglucomutase (arm)
   D-glucose 6-phosphate => pmet_r_0888  (cytoplasm)
   Genes: PGM1 or PGM2

36. phosphoglucomutase (No1)
   pmet_r_0888 + 5.185e-07 prot_P33401 => D-glucose 1-phosphate  (cytoplasm)
   Genes: PGM1

37. phosphoglucomutase (No2)
   pmet_r_0888 + 5.185e-07 prot_P37012 => D-glucose 1-phosphate  (cytoplasm)
   Genes: PGM2

38. mannose-6-phosphate isomerase (reversible) (No1)
   D-fructose 6-phosphate + 1.9701e-06 prot_P29952 => D-mannose 6-phosphate  (cytoplasm)
   Genes: PMI40

39. mannose-6-phosphate isomerase (No1)
   D-mannose 6-phosphate + 1.3889e-05 prot_P29952 => D-fructose 6-phosphate  (cytoplasm)
   Genes: PMI40

40. phosphomannomutase (reversible) (No1)
   D-mannose 6-phosphate + 0.0003367 prot_P07283 => D-mannose 1-phosphate  (cytoplasm)
   Genes: SEC53

41. mannose-1-phosphate guanylyltransferase (No1)
   D-mannose 1-phosphate + GTP + H+ + 1.418e-06 prot_P41940 => diphosphate + GDP-alpha-D-mannose  (cytoplasm)
   Genes: PSA1

42. phosphomannomutase (No1)
   D-mannose 1-phosphate + 6.3131e-05 prot_P07283 => D-mannose 6-phosphate  (cytoplasm)
   Genes: SEC53

43. phosphoglucomutase (reversible) (No2)
   5.185e-07 prot_P37012 + pmet_r_0888_REV => D-glucose 6-phosphate  (cytoplasm)
   Genes: PGM2

44. UTP-glucose-1-phosphate uridylyltransferase (reversible) (No2)
   4.3745e-05 prot_P32861 + pmet_r_1084_REV => D-glucose 1-phosphate + H+ + UTP  (cytoplasm)
   Genes: UGP1

45. UTP-glucose-1-phosphate uridylyltransferase (No2)
   pmet_r_1084 + 6.9444e-06 prot_P32861 => diphosphate + UDP-D-glucose  (cytoplasm)
   Genes: UGP1

46. galactokinase (No2)
   pmet_r_0458 + 4.9781e-06 prot_P13045 => ADP + alpha-D-galactose 1-phosphate + H+  (cytoplasm)
   Genes: GAL3

47. hexokinase (D-fructose:ATP) (arm)
   ATP + D-fructose => pmet_r_0533  (cytoplasm)
   Genes: HXK1 or HXK2 or NGK1

48. hexokinase (D-fructose:ATP) (No1)
   pmet_r_0533 + 4.4587e-06 prot_P04806 => ADP + D-fructose 6-phosphate + H+  (cytoplasm)
   Genes: HXK1

49. hexokinase (D-fructose:ATP) (No2)
   pmet_r_0533 + 4.4587e-06 prot_P04807 => ADP + D-fructose 6-phosphate + H+  (cytoplasm)
   Genes: HXK2

50. hexokinase (D-fructose:ATP) (No3)
   pmet_r_0533 + 4.4587e-06 prot_Q06204 => ADP + D-fructose 6-phosphate + H+  (cytoplasm)
   Genes: NGK1

51. hexokinase (D-glucose:ATP) (arm)
   ATP + D-glucose => pmet_r_0534  (cytoplasm)
   Genes: GLK1 or EMI2 or HXK1 or HXK2 or NGK1

52. hexokinase (D-glucose:ATP) (No1)
   pmet_r_0534 + 1.8618e-07 prot_P17709 => ADP + D-glucose 6-phosphate + H+  (cytoplasm)
   Genes: GLK1

53. hexokinase (D-glucose:ATP) (No2)
   pmet_r_0534 + 1.8618e-07 prot_Q04409 => ADP + D-glucose 6-phosphate + H+  (cytoplasm)
   Genes: EMI2

54. hexokinase (D-glucose:ATP) (No3)
   0.00016633 prot_P04806 + pmet_r_0534 => ADP + D-glucose 6-phosphate + H+  (cytoplasm)
   Genes: HXK1

55. hexokinase (D-glucose:ATP) (No4)
   0.00016633 prot_P04807 + pmet_r_0534 => ADP + D-glucose 6-phosphate + H+  (cytoplasm)
   Genes: HXK2

56. hexokinase (D-glucose:ATP) (No5)
   0.00016633 prot_Q06204 + pmet_r_0534 => ADP + D-glucose 6-phosphate + H+  (cytoplasm)
   Genes: NGK1

57. hexokinase (D-mannose:ATP) (arm)
   ATP + D-mannose => pmet_r_0535  (cytoplasm)
   Genes: HXK1 or HXK2 or NGK1

58. hexokinase (D-mannose:ATP) (No1)
   4.4587e-06 prot_P04806 + pmet_r_0535 => ADP + D-mannose 6-phosphate + H+  (cytoplasm)
   Genes: HXK1

59. hexokinase (D-mannose:ATP) (No2)
   4.4587e-06 prot_P04807 + pmet_r_0535 => ADP + D-mannose 6-phosphate + H+  (cytoplasm)
   Genes: HXK2

60. hexokinase (D-mannose:ATP) (No3)
   4.4587e-06 prot_Q06204 + pmet_r_0535 => ADP + D-mannose 6-phosphate + H+  (cytoplasm)
   Genes: NGK1

61. phosphopentomutase (arm)
   alpha-D-ribose 1-phosphate(2-) => pmet_r_0907  (cytoplasm)
   Genes: PGM1 or PGM2 or PRM15

62. phosphopentomutase (No1)
   5.185e-07 prot_P33401 + pmet_r_0907 => ribose-5-phosphate  (cytoplasm)
   Genes: PGM1

63. phosphopentomutase (reversible) (arm)
   ribose-5-phosphate => pmet_r_0907_REV  (cytoplasm)
   Genes: PGM1 or PGM2 or PRM15

64. phosphopentomutase (reversible) (No1)
   5.185e-07 prot_P33401 + pmet_r_0907_REV => alpha-D-ribose 1-phosphate(2-)  (cytoplasm)
   Genes: PGM1

65. phosphopentomutase (reversible) (No2)
   5.185e-07 prot_P37012 + pmet_r_0907_REV => alpha-D-ribose 1-phosphate(2-)  (cytoplasm)
   Genes: PGM2

66. phosphopentomutase (reversible) (No3)
   1.6057e-06 prot_Q03262 + pmet_r_0907_REV => alpha-D-ribose 1-phosphate(2-)  (cytoplasm)
   Genes: PRM15

67. phosphopentomutase (No2)
   5.185e-07 prot_P37012 + pmet_r_0907 => ribose-5-phosphate  (cytoplasm)
   Genes: PGM2

68. phosphopentomutase (No3)
   pmet_r_0907 + 1.6057e-06 prot_Q03262 => ribose-5-phosphate  (cytoplasm)
   Genes: PRM15

Genes: CDA1, CDA2, CHS3, CHS2, CHS1, GAL1, GAL3, GAL7, PGI1, GFA1, YMR084W, YMR085W, HXK1, HXK2, NGK1, GLK1, EMI2, PSA1, PMI40, GNA1, PCM1, PGM1, PGM2, SEC53, PRM15, QRI1, GAL10, YHL012W, UGP1